A KEGG organism pathway
Organism: Lentilactobacillus curieae (Prokaryotes > Bacteria > Bacilli > Lentilactobacillus)
The steps and any description are KEGG's general ones. This genome's genes are matched to them by orthology.

## Reactions
- beta-D-Glucuronoside => D-Glucuronate. H2O + beta-D-Glucuronoside <=> D-Glucuronate + Alcohol (R01478, EC 3.2.1.31). Catalysed by beta-glucuronidase: PL11_002700.
- L-Ribulose 5-phosphate <=> D-Xylulose 5-phosphate (R05850, EC 5.1.3.4). Catalysed by L-ribulose-5-phosphate 4-epimerase: araD (PL11_002740).

The pathway described above: Ascorbate and aldarate metabolism - Lentilactobacillus curieae
KEGG pathway lcu00053
Class: Metabolism > Carbohydrate metabolism
